A KEGG organism pathway
Organism: Larimichthys crocea (large yellow croaker) (Eukaryotes > Animals > Fishes > other Teleostei)
Genes are placed on KEGG's reference pathway by orthology. The organism may not use every step.

Reaction sequence 1 (genes listed for only part of it):
(1) 4-Hydroxybenzoate + all-trans-Polyprenyl diphosphate => 4-Hydroxy-3-polyprenylbenzoate. all-trans-Polyprenyl diphosphate + 4-Hydroxybenzoate <=> 4-Hydroxy-3-polyprenylbenzoate + Diphosphate (R05000, EC 2.5.1.39). Catalysed by 4-hydroxybenzoate polyprenyltransferase: coq2 (104918985).
(2) 4-Hydroxy-3-polyprenylbenzoate => 3,4-Dihydroxy-5-polyprenylbenzoate. 4-Hydroxy-3-polyprenylbenzoate + 2 Reduced [2Fe-2S] ferredoxin + Oxygen + 2 H+ <=> 3,4-Dihydroxy-5-polyprenylbenzoate + 2 Oxidized [2Fe-2S] ferredoxin + H2O (R08770, EC 1.14.15.45). Catalysed by 4-hydroxy-3-polyprenylbenzoate 5-hydroxylase / 2-methoxy-6-polyprenylphenol 4-hydroxylase: coq6 (104921380).
(3) 3,4-Dihydroxy-5-polyprenylbenzoate => 3-Methoxy-4-hydroxy-5-polyprenylbenzoate. 3,4-Dihydroxy-5-polyprenylbenzoate + S-Adenosyl-L-methionine <=> 3-Methoxy-4-hydroxy-5-polyprenylbenzoate + S-Adenosyl-L-homocysteine (R08771, EC 2.1.1.114). Catalysed by polyprenyldihydroxybenzoate methyltransferase / 3-demethylubiquinol 3-O-methyltransferase: coq3 (104937659).
(4) 3-Methoxy-4-hydroxy-5-polyprenylbenzoate => 2-Polyprenyl-6-methoxyphenol. 3-Methoxy-4-hydroxy-5-polyprenylbenzoate <=> 2-Polyprenyl-6-methoxyphenol + CO2 (R08772, EC 4.1.1.130). Catalysed by 4-hydroxy-3-methoxy-5-polyprenylbenzoate decarboxylase: coq4 (104925057).
(5) 2-Polyprenyl-6-methoxyphenol => 2-Methoxy-6-all-trans-polyprenyl-1,4-benzoquinol. 2-Polyprenyl-6-methoxyphenol + 2 Reduced [2Fe-2S] ferredoxin + Oxygen + 2 H+ <=> 2-Methoxy-6-all-trans-polyprenyl-1,4-benzoquinol + 2 Oxidized [2Fe-2S] ferredoxin + H2O (R13426, EC 1.14.15.46). Catalysed by 4-hydroxy-3-polyprenylbenzoate 5-hydroxylase / 2-methoxy-6-polyprenylphenol 4-hydroxylase: coq6.
(6) 2-Methoxy-6-all-trans-polyprenyl-1,4-benzoquinol => 5-Methoxy-2-methyl-3-(all-trans-polyprenyl)benzene-1,4-diol. S-Adenosyl-L-methionine + 2-Methoxy-6-all-trans-polyprenyl-1,4-benzoquinol <=> S-Adenosyl-L-homocysteine + 5-Methoxy-2-methyl-3-(all-trans-polyprenyl)benzene-1,4-diol (R09737, EC 2.1.1.201). Catalysed by 2-methoxy-6-polyprenyl-1,4-benzoquinol methylase: coq5 (104920673).
(7) 5-Methoxy-2-methyl-3-(all-trans-polyprenyl)benzene-1,4-diol <=> 2-Polyprenyl-3-methyl-6-methoxy-1,4-benzoquinone. Reaction R13456. No gene is listed for this step.
(8) 2-Polyprenyl-3-methyl-6-methoxy-1,4-benzoquinone => 2-Polyprenyl-3-methyl-5-hydroxy-6-methoxy-1,4-benzoquinone. 2-Polyprenyl-3-methyl-6-methoxy-1,4-benzoquinone + NADH + Oxygen <=> 2-Polyprenyl-3-methyl-5-hydroxy-6-methoxy-1,4-benzoquinone + NAD+ + H2O (R13408, EC 1.14.13.253). Catalysed by 3-demethoxyubiquinone 3-hydroxylase (NADH): coq7 (104927353).
(9) 2-Polyprenyl-3-methyl-5-hydroxy-6-methoxy-1,4-benzoquinone <=> Ubiquinone. 2-Polyprenyl-3-methyl-5-hydroxy-6-methoxy-1,4-benzoquinone + S-Adenosyl-L-methionine <=> Ubiquinone + S-Adenosyl-L-homocysteine (R08781, EC 2.1.1.64). Catalysed by polyprenyldihydroxybenzoate methyltransferase / 3-demethylubiquinol 3-O-methyltransferase: coq3.

Further reactions:
5-Methoxy-2-methyl-3-(all-trans-polyprenyl)benzene-1,4-diol => 3-Demethylubiquinol. 5-Methoxy-2-methyl-3-(all-trans-polyprenyl)benzene-1,4-diol + Reduced acceptor + Oxygen <=> 3-Demethylubiquinol + Acceptor + H2O (R12067, EC 1.14.99.60). Catalysed by 3-demethoxyubiquinol 3-hydroxylase: coq7.
Phylloquinol => Vitamin K1 epoxide. Gla protein + Vitamin K1 epoxide + H2O <=> Gla protein precursor + Phylloquinol + CO2 + Oxygen (R05144, EC 4.1.1.90). Catalysed by vitamin K-dependent gamma-carboxylase: ggcx (104923320).
Vitamin K1 epoxide => Phylloquinone. Phylloquinone + Oxidized dithiothreitol + H2O <=> Vitamin K1 epoxide + Dithiothreitol (R03511, EC 1.17.4.4). Catalysed by vitamin-K-epoxide reductase (warfarin-sensitive): vkorc1l1 (104928769), vkorc1 (104935549).
Phylloquinone => Phylloquinol. Phylloquinone + NADH + H+ <=> Phylloquinol + NAD+ (R03816, EC 1.6.5.2). Catalysed by NAD(P)H dehydrogenase (quinone): 104934109, nqo1 (104937796).
Links 2-Polyprenyl-3-methyl-6-methoxy-1,4-benzoquinone and 2-Polyprenyl-3-methyl-5-hydroxy-6-methoxy-1,4-benzoquinone. 2-Polyprenyl-3-methyl-6-methoxy-1,4-benzoquinone + Reduced acceptor + Oxygen <=> 2-Polyprenyl-3-methyl-5-hydroxy-6-methoxy-1,4-benzoquinone + Acceptor + H2O (R08775, EC 1.14.13.-). Catalysed by 3-demethoxyubiquinol 3-hydroxylase: coq7.
Menaquinol => 2,3-Epoxymenaquinone. 2,3-Epoxymenaquinone + Gla protein + H2O <=> Menaquinol + Gla protein precursor + CO2 + Oxygen (R09991, EC 4.1.1.90). Catalysed by vitamin K-dependent gamma-carboxylase: ggcx.
2,3-Epoxymenaquinone => Menaquinone. 2,3-Epoxymenaquinone + Dithiothreitol <=> Menaquinone + Oxidized dithiothreitol + H2O (R09992, EC 1.17.4.4). Catalysed by vitamin-K-epoxide reductase (warfarin-sensitive): vkorc1l1, vkorc1.
Menaquinone => Menaquinol. Menaquinone + H+ + NADH <=> Menaquinol + NAD+ (R02964, EC 1.6.5.2). Catalysed by NAD(P)H dehydrogenase (quinone): 104934109, nqo1.
L-Tyrosine => 3-(4-Hydroxyphenyl)pyruvate. L-Tyrosine + 2-Oxoglutarate <=> 3-(4-Hydroxyphenyl)pyruvate + L-Glutamate (R00734, EC 2.6.1.5). Catalysed by tyrosine aminotransferase: tat (104938146).
3-(4-Hydroxyphenyl)pyruvate => Homogentisate. 3-(4-Hydroxyphenyl)pyruvate + Oxygen <=> Homogentisate + CO2 (R02521, EC 1.13.11.27). Catalysed by 4-hydroxyphenylpyruvate dioxygenase: hpda (104928774), hpdb (104933654).
2-Hexaprenyl-3-methyl-5-hydroxy-6-methoxy-1,4-benzoquinone => Ubiquinone. 2-Hexaprenyl-3-methyl-5-hydroxy-6-methoxy-1,4-benzoquinone + S-Adenosyl-L-methionine <=> Ubiquinone-6 + S-Adenosyl-L-homocysteine (R02175, EC 2.1.1.64). Catalysed by polyprenyldihydroxybenzoate methyltransferase / 3-demethylubiquinol 3-O-methyltransferase: coq3.
S-Adenosyl-L-methionine + 3-Demethylubiquinone-9 <=> S-Adenosyl-L-homocysteine + Ubiquinone-9 (R07235, EC 2.1.1.64). Catalysed by polyprenyldihydroxybenzoate methyltransferase / 3-demethylubiquinol 3-O-methyltransferase: coq3.
2-Polyprenyl-6-methoxyphenol + Oxygen <=> 2-Polyprenyl-6-methoxy-1,4-benzoquinone + H2O (R08773, EC 1.14.13.-). Catalysed by 4-hydroxy-3-polyprenylbenzoate 5-hydroxylase / 2-methoxy-6-polyprenylphenol 4-hydroxylase: coq6.
2-Polyprenyl-6-methoxy-1,4-benzoquinone + S-Adenosyl-L-methionine <=> 2-Polyprenyl-3-methyl-6-methoxy-1,4-benzoquinone + S-Adenosyl-L-homocysteine (R08774). Catalysed by 2-methoxy-6-polyprenyl-1,4-benzoquinol methylase: coq5.

The pathway described above: Ubiquinone and other terpenoid-quinone biosynthesis - Larimichthys crocea (large yellow croaker)
KEGG pathway lco00130
Class: Metabolism > Metabolism of cofactors and vitamins

Modules complete in this genome:
Ubiquinone biosynthesis, eukaryotes, 4-hydroxybenzoate + polyprenyl-PP => ubiquinone (M00128)
